L-tyrosine biosynthesis in Deinococcus detaillensis

Class: Amino-acid biosynthesis. Proteins placed by automatic annotation (unreviewed entries).

Sub-pathway: (4-hydroxyphenyl)pyruvate from prephenate (NAD(+) route)
Step 1 of 1: prephenate dehydrogenase (EC 1.3.1.12). Genes: FNU79_06680 (A0A553V340)
  prephenate + NAD(+) = 3-(4-hydroxyphenyl)pyruvate + CO2 + NADH [RHEA:13869]
